Amino acid metabolism > biosynthesis > shikimate family > tryptophan > anthranilate synthase heterodimer > subunit beta
Saccharum spontaneum, MapMan bin assignment (PLAZA 5.0)

Identifier: 4.1.5.3.1.2
Parent bin: Amino acid metabolism > biosynthesis > shikimate family > tryptophan > anthranilate synthase heterodimer

Genes assigned to this bin (6):
- Sspon.01G0027110-1P
- Sspon.05G0009740-4D
- Sspon.01G0027110-1A
- Sspon.05G0009740-2B
- Sspon.05G0009740-1A
- Sspon.05G0009740-3C
